A KEGG organism pathway
Organism: Fibrella sp. ES10-3-2-2 (Prokaryotes > Bacteria > Bacteroidota > Fibrella)
The steps and any description are KEGG's general ones. This genome's genes are matched to them by orthology.

Genes
  A6C57_03175: single-stranded-DNA-specific exonuclease RecJ [K07462; EC 3.1.-.-]
  A6C57_13410: single-stranded DNA-binding protein [K03111]
  A6C57_12250: DNA recombination protein RecF [K03629]
  A6C57_03160: DNA repair protein RecO [K03584]
  A6C57_19280: recombination protein RecR [K06187]
  A6C57_12340: DNA recombination/repair protein RecA [K03553]
  A6C57_13120: Holliday junction DNA helicase RuvA [K03550]
  A6C57_06410: Holliday junction DNA helicase RuvB [K03551; EC 5.6.2.4]
  A6C57_18170: crossover junction endodeoxyribonuclease RuvC [K01159; EC 3.1.21.10]
  A6C57_13850: ATP-dependent DNA helicase RecG [K03655; EC 5.6.2.4]
  A6C57_23245: DNA polymerase III subunit alpha [K02337; EC 2.7.7.7]
  A6C57_00975: DNA polymerase III subunit beta [K02338; EC 2.7.7.7]
  A6C57_11535: DNA polymerase III subunit beta [K02338; EC 2.7.7.7]
  A6C57_25050: DNA polymerase III subunit gamma/tau [K02343; EC 2.7.7.7]
  A6C57_17375: DNA polymerase III subunit delta [K02340; EC 2.7.7.7]
  A6C57_10395: DNA polymerase III subunit delta [K02341; EC 2.7.7.7]
  A6C57_01885: DNA polymerase III subunit epsilon [K02342; EC 2.7.7.7]
  A6C57_09195: DNA polymerase III subunit epsilon [K02342; EC 2.7.7.7]
  A6C57_17595: DNA polymerase III subunit epsilon [K02342; EC 2.7.7.7]
  A6C57_05715: primosomal protein N' [K04066; EC 5.6.2.4]

Name of this pathway: Homologous recombination - Fibrella sp. ES10-3-2-2
KEGG pathway fib03440
Class: Genetic Information Processing > Replication and repair
